Organism: Sphingomonas aracearum. Proteins placed by automatic annotation (unreviewed entries).

Sub-pathway: heme A from heme O
Step 1 of 1: heme a synthase (EC 1.17.99.9). Genes: ctaA (DVW87_01655, A0A369VVT0)
  Fe(II)-heme o + 2 A + H2O = Fe(II)-heme a + 2 AH2 [RHEA:63388]

Pathway: heme A biosynthesis (porphyrin-containing compound metabolism) in Sphingomonas aracearum.
